Organism: Beta vulgaris subsp. vulgaris
Source: MapMan bin assignment (MapMan store resource 534)

Genes assigned to this bin (2):
- bv5_114360_rnau
- bv4_091610_ncoe

MapMan bin: RNA processing > mRNA silencing > miRNA pathway > miRNA biogenesis > pri-miRNA-DCL1 association factor (DAWDLE)
Identifier: 16.5.2.1.5
Parent bin: RNA processing > mRNA silencing > miRNA pathway > miRNA biogenesis
